Path2Models BMID000000141000: Fatty acid degradation
Organism: Ostreococcus lucimarinus (strain CCE9901)
31 reactions and 10 genes.
The model assigns no subsystems; reactions are grouped by the KEGG pathway of their KEGG reaction, so a group may be only a fragment of its pathway. Arrows are two-way because the pipeline did not curate directions.

1. (S)-3-Hydroxybutanoyl-CoA hydro-lyase, EC 4.2.1.-, 4.2.1.116, 4.2.1.17, 4.2.1.55
   H2O + crotonoyl-CoA(4-) <=> (S)-3-hydroxybutanoyl-CoA(4-)  (intracellular)
   Genes: OSTLU_49128

2. (S)-3-Hydroxybutanoyl-CoA:NAD+ oxidoreductase, EC 1.1.1.157, 1.1.1.211, 1.1.1.35
   H(+) + NADH(2-) + acetoacetyl-CoA(4-) <=> (S)-3-hydroxybutanoyl-CoA(4-) + NAD(+)  (intracellular)
   Genes: OSTLU_49128

3. (S)-hydroxyhexanoyl-CoA:NAD+ oxidoreductase, EC 1.1.1.211, 1.1.1.35
   H(+) + NADH(2-) + 3-oxohexanoyl-CoA <=> (S)-3-hydroxyhexanoyl-CoA + NAD(+)  (intracellular)
   Genes: OSTLU_49128

4. (S)-Hydroxyhexanoyl-CoA hydro-lyase, EC 4.2.1.-, 4.2.1.17, 4.2.1.74
   H2O + trans-hex-2-enoyl-CoA <=> (S)-3-hydroxyhexanoyl-CoA  (intracellular)
   Genes: OSTLU_49128

5. (S)-hydroxyoctanoyl-CoA:NAD+ oxidoreductase, EC 1.1.1.211, 1.1.1.35
   H(+) + NADH(2-) + 3-oxooctanoyl-CoA <=> (S)-3-hydroxyoctanoyl-CoA + NAD(+)  (intracellular)
   Genes: OSTLU_49128

6. (S)-Hydroxyoctanoyl-CoA hydro-lyase, EC 4.2.1.17, 4.2.1.74
   H2O + trans-oct-2-enoyl-CoA <=> (S)-3-hydroxyoctanoyl-CoA  (intracellular)
   Genes: OSTLU_49128

7. (S)-hydroxydecanoyl-CoA:NAD+ oxidoreductase, EC 1.1.1.211, 1.1.1.35
   H(+) + NADH(2-) + 3-oxodecanoyl-CoA <=> (S)-3-hydroxydecanoyl-CoA + NAD(+)  (intracellular)
   Genes: OSTLU_49128

8. (S)-Hydroxydecanoyl-CoA hydro-lyase, EC 4.2.1.17, 4.2.1.74
   H2O + trans-dec-2-enoyl-CoA <=> (S)-3-hydroxydecanoyl-CoA  (intracellular)
   Genes: OSTLU_49128

9. (S)-3-hydroxydodecanoyl-CoA:NAD+ oxidoreductase, EC 1.1.1.211, 1.1.1.35
   H(+) + NADH(2-) + 3-oxolauroyl-CoA <=> (S)-3-hydroxylauroyl-CoA + NAD(+)  (intracellular)
   Genes: OSTLU_49128

10. (S)-3-Hydroxydodecanoyl-CoA hydro-lyase, EC 4.2.1.17, 4.2.1.74
   H2O + trans-dodec-2-enoyl-CoA(4-) <=> (S)-3-hydroxylauroyl-CoA  (intracellular)
   Genes: OSTLU_49128

11. primary_alcohol:NAD+ oxidoreductase, EC 1.1.1.1, 1.1.1.71
   H(+) + NADH(2-) + aldehyde <=> NAD(+) + a primary alcohol  (intracellular)
   Genes: ADHX [OSTLU_27414]

12. (S)-3-Hydroxytetradecanoyl-CoA:NAD+ oxidoreductase, EC 1.1.1.211, 1.1.1.35
   H(+) + NADH(2-) + 3-oxotetradecanoyl-CoA <=> (S)-3-hydroxytetradecanoyl-CoA + NAD(+)  (intracellular)
   Genes: OSTLU_49128

13. (S)-3-Hydroxytetradecanoyl-CoA hydro-lyase, EC 4.2.1.17, 4.2.1.74
   H2O + trans-tetradec-2-enoyl-CoA <=> (S)-3-hydroxytetradecanoyl-CoA  (intracellular)
   Genes: OSTLU_49128

14. Aldehyde:NAD+ oxidoreductase, EC 1.2.1.3, 1.2.1.5
   H2O + aldehyde + NAD(+) <=> 2 H(+) + NADH(2-) + fatty acid anion  (intracellular)
   Genes: OSTLU_13873

15. (S)-3-Hydroxyhexadecanoyl-CoA:NAD+ oxidoreductase, EC 1.1.1.211, 1.1.1.35
   H(+) + NADH(2-) + 3-oxopalmitoyl-CoA(4-) <=> NAD(+) + (S)-3-hydroxypalmitoyl-CoA  (intracellular)
   Genes: OSTLU_49128

16. (S)-3-Hydroxyhexadecanoyl-CoA hydro-lyase, EC 4.2.1.17, 4.2.1.74
   H2O + (E)-hexadec-2-enoyl-CoA <=> (S)-3-hydroxypalmitoyl-CoA  (intracellular)
   Genes: OSTLU_49128

17. cis,cis-3,6-Dodecadienoyl-CoA delta3-cis-delta2-trans-isomerase, EC 5.3.3.8
   trans,cis-Lauro-2,6-dienoyl-CoA <=> cis,cis-3,6-Dodecadienoyl-CoA  (intracellular)
   Genes: OSTLU_28941

18. butanoyl-CoA:acetyl-CoA C-butanoyltransferase, EC 2.3.1.155, 2.3.1.16, 2.3.1.9
   CoA + 3-oxohexanoyl-CoA <=> acetyl-CoA(4-) + butanoyl-CoA  (intracellular)
   Genes: OSTLU_40909

19. Hexanoyl-CoA:acetyl-CoA C-acyltransferase, EC 2.3.1.155, 2.3.1.16, 2.3.1.9
   CoA + 3-oxooctanoyl-CoA <=> acetyl-CoA(4-) + hexanoyl-CoA  (intracellular)
   Genes: OSTLU_40909

20. Octanoyl-CoA:acetyl-CoA C-acyltransferase, EC 2.3.1.155, 2.3.1.16, 2.3.1.9
   CoA + 3-oxodecanoyl-CoA <=> acetyl-CoA(4-) + octanoyl-CoA(4-)  (intracellular)
   Genes: OSTLU_40909

21. Decanoyl-CoA:acetyl-CoA C-acyltransferase, EC 2.3.1.155, 2.3.1.16, 2.3.1.9
   CoA + 3-oxolauroyl-CoA <=> acetyl-CoA(4-) + decanoyl-CoA  (intracellular)
   Genes: OSTLU_40909

22. Lauroyl-CoA:acetyl-CoA C-acyltransferase, EC 2.3.1.155, 2.3.1.16, 2.3.1.9
   CoA + 3-oxotetradecanoyl-CoA <=> acetyl-CoA(4-) + lauroyl-CoA(4-)  (intracellular)
   Genes: OSTLU_40909

23. myristoyl-CoA:acetylCoA C-myristoyltransferase, EC 2.3.1.155, 2.3.1.16, 2.3.1.9
   CoA + 3-oxopalmitoyl-CoA(4-) <=> acetyl-CoA(4-) + myristoyl-CoA(4-)  (intracellular)
   Genes: OSTLU_40909

24. Tetradecanoyl-CoA:(acceptor) 2,3-oxidoreductase, EC 1.3.3.6, 1.3.8.7, 1.3.8.8, 1.3.8.9, 1.3.99.-, 1.3.99.13, 1.3.99.3
   H(+) + myristoyl-CoA(4-) + FAD <=> H(+) + FADH2 + trans-tetradec-2-enoyl-CoA  (intracellular)
   Genes: OSTLU_13743 or OSTLU_45262

25. Lauroyl-CoA:(acceptor) 2,3-oxidoreductase, EC 1.3.3.6, 1.3.8.7, 1.3.8.8, 1.3.99.-, 1.3.99.13, 1.3.99.3
   H(+) + lauroyl-CoA(4-) + FAD <=> H(+) + FADH2 + trans-dodec-2-enoyl-CoA(4-)  (intracellular)
   Genes: OSTLU_13743 or OSTLU_45262

26. Decanoyl-CoA:(acceptor) 2,3-oxidoreductase, EC 1.3.3.6, 1.3.8.7, 1.3.8.8, 1.3.99.-, 1.3.99.13, 1.3.99.3
   H(+) + FADH2 + trans-dec-2-enoyl-CoA <=> H(+) + decanoyl-CoA + FAD  (intracellular)
   Genes: OSTLU_13743 or OSTLU_45262

27. Octanoyl-CoA:oxygen 2-oxidoreductase, EC 1.3.3.6, 1.3.8.7, 1.3.8.8, 1.3.99.-, 1.3.99.13, 1.3.99.3
   H(+) + octanoyl-CoA(4-) + FAD <=> H(+) + FADH2 + trans-oct-2-enoyl-CoA  (intracellular)
   Genes: OSTLU_13743 or OSTLU_45262

28. Hexanoyl-CoA:(acceptor) 2,3-oxidoreductase, EC 1.3.3.6, 1.3.8.1, 1.3.8.7, 1.3.8.8, 1.3.99.-, 1.3.99.13, 1.3.99.2, 1.3.99.3
   H(+) + FADH2 + trans-hex-2-enoyl-CoA <=> H(+) + hexanoyl-CoA + FAD  (intracellular)
   Genes: OSTLU_13743 or OSTLU_45262

29. Butanoyl-CoA:oxygen 2-oxidoreductase, EC 1.3.3.6, 1.3.8.1, 1.3.8.7, 1.3.99.-, 1.3.99.2, 1.3.99.3
   H(+) + crotonoyl-CoA(4-) + FADH2 <=> H(+) + butanoyl-CoA + FAD  (intracellular)
   Genes: OSTLU_13743

30. Palmitate:CoA ligase (AMP-forming), EC 6.2.1.12, 6.2.1.3
   diphosphate(3-) + AMP + palmitoyl-CoA <=> palmitate + CoA + ATP  (intracellular)
   Genes: OSTLU_24496 or OSTLU_26758 or OSTLU_40730

31. Palmitoyl-CoA:oxygen 2-oxidoreductase, EC 1.3.3.6, 1.3.8.7, 1.3.8.8, 1.3.8.9, 1.3.99.-, 1.3.99.13, 1.3.99.3
   H(+) + palmitoyl-CoA + FAD <=> H(+) + FADH2 + (E)-hexadec-2-enoyl-CoA  (intracellular)
   Genes: OSTLU_13743 or OSTLU_45262